Pathway: Aminoacyl-tRNA biosynthesis - Citrobacter telavivensis
KEGG pathway ctel00970
Organism: Citrobacter telavivensis (Prokaryotes > Bacteria > Enterobacteria > Citrobacter)
Derived from the reference map by orthology, which does not show that the pathway is active here.
Class: Genetic Information Processing > Translation

Reactions
  L-Tyrosine => L-Tyrosyl-tRNA(Tyr). ATP + L-Tyrosine + tRNA(Tyr) <=> AMP + Diphosphate + L-Tyrosyl-tRNA(Tyr) (R02918, EC 6.1.1.1). Catalysed by tyrosyl-tRNA synthetase: tyrS (GBC03_18095).
  L-Alanine => L-Alanyl-tRNA. ATP + L-Alanine + tRNA(Ala) <=> AMP + Diphosphate + L-Alanyl-tRNA (R03038, EC 6.1.1.7). Catalysed by alanyl-tRNA synthetase: alaS (GBC03_10085).
  L-Arginine => L-Arginyl-tRNA(Arg). ATP + L-Arginine + tRNA(Arg) <=> AMP + Diphosphate + L-Arginyl-tRNA(Arg) (R03646, EC 6.1.1.19). Catalysed by arginyl-tRNA synthetase: argS (GBC03_15390).
  L-Asparagine => L-Asparaginyl-tRNA(Asn). ATP + L-Asparagine + tRNA(Asn) <=> AMP + Diphosphate + L-Asparaginyl-tRNA(Asn) (R03648, EC 6.1.1.22). Catalysed by asparaginyl-tRNA synthetase: asnS (GBC03_20855).
  L-Cysteine => L-Cysteinyl-tRNA(Cys). ATP + L-Cysteine + tRNA(Cys) <=> AMP + Diphosphate + L-Cysteinyl-tRNA(Cys) (R03650, EC 6.1.1.16). Catalysed by cysteinyl-tRNA synthetase: cysS (GBC03_23335).
  L-Glutamine => Glutaminyl-tRNA. ATP + L-Glutamine + tRNA(Gln) <=> AMP + Diphosphate + Glutaminyl-tRNA (R03652, EC 6.1.1.18). Catalysed by glutaminyl-tRNA synthetase: glnS (GBC03_22570).
  Glycine => Glycyl-tRNA(Gly). ATP + Glycine + tRNA(Gly) <=> AMP + Diphosphate + Glycyl-tRNA(Gly) (R03654, EC 6.1.1.14). Catalysed by glycyl-tRNA synthetase alpha chain: glyQ (GBC03_03485); glycyl-tRNA synthetase beta chain: glyS (GBC03_03480).
  L-Histidine => L-Histidyl-tRNA(His). ATP + L-Histidine + tRNA(His) <=> AMP + Diphosphate + L-Histidyl-tRNA(His) (R03655, EC 6.1.1.21). Catalysed by histidyl-tRNA synthetase: hisS (GBC03_11465).
  L-Isoleucine => L-Isoleucyl-tRNA(Ile). ATP + L-Isoleucine + tRNA(Ile) <=> AMP + Diphosphate + L-Isoleucyl-tRNA(Ile) (R03656, EC 6.1.1.5). Catalysed by isoleucyl-tRNA synthetase: ileS (GBC03_25750).
  L-Leucine => L-Leucyl-tRNA. ATP + L-Leucine + tRNA(Leu) <=> AMP + Diphosphate + L-Leucyl-tRNA (R03657, EC 6.1.1.4). Catalysed by leucyl-tRNA synthetase: leuS (GBC03_22710).
  L-Lysine => L-Lysyl-tRNA. ATP + L-Lysine + tRNA(Lys) <=> AMP + Diphosphate + L-Lysyl-tRNA (R03658, EC 6.1.1.6). Catalysed by lysyl-tRNA synthetase, class II: lysS (GBC03_08815).
  L-Methionine => L-Methionyl-tRNA. ATP + L-Methionine + tRNA(Met) <=> AMP + Diphosphate + L-Methionyl-tRNA (R03659, EC 6.1.1.10). Catalysed by methionyl-tRNA synthetase: metG (GBC03_13760).
  L-Methionyl-tRNA + 10-Formyltetrahydrofolate <=> Tetrahydrofolate + N-Formylmethionyl-tRNA (R03940, EC 2.1.2.9). Catalysed by methionyl-tRNA formyltransferase: GBC03_02200.
  L-Phenylalanine => L-Phenylalanyl-tRNA(Phe). ATP + L-Phenylalanine + tRNA(Phe) <=> AMP + Diphosphate + L-Phenylalanyl-tRNA(Phe) (R03660, EC 6.1.1.20). Catalysed by phenylalanyl-tRNA synthetase alpha chain: pheS (GBC03_18630); phenylalanyl-tRNA synthetase beta chain: pheT (GBC03_18625).
  L-Proline => L-Prolyl-tRNA(Pro). ATP + L-Proline + tRNA(Pro) <=> AMP + Diphosphate + L-Prolyl-tRNA(Pro) (R03661, EC 6.1.1.15). Catalysed by prolyl-tRNA synthetase: proS (GBC03_24850).
  L-Serine => L-Seryl-tRNA(Ser). ATP + L-Serine + tRNA(Ser) <=> AMP + Diphosphate + L-Seryl-tRNA(Ser) (R03662, EC 6.1.1.11). Catalysed by seryl-tRNA synthetase: serS (GBC03_21055).
  L-Threonine => L-Threonyl-tRNA(Thr). ATP + L-Threonine + tRNA(Thr) <=> AMP + Diphosphate + L-Threonyl-tRNA(Thr) (R03663, EC 6.1.1.3). Catalysed by threonyl-tRNA synthetase: thrS (GBC03_18655).
  L-Tryptophan => L-Tryptophanyl-tRNA(Trp). ATP + L-Tryptophan + tRNA(Trp) <=> AMP + Diphosphate + L-Tryptophanyl-tRNA(Trp) (R03664, EC 6.1.1.2). Catalysed by tryptophanyl-tRNA synthetase: trpS (GBC03_02550).
  L-Valine => L-Valyl-tRNA(Val). ATP + L-Valine + tRNA(Val) <=> AMP + Diphosphate + L-Valyl-tRNA(Val) (R03665, EC 6.1.1.9). Catalysed by valyl-tRNA synthetase: GBC03_07845.
  L-Aspartate => L-Aspartyl-tRNA(Asp). tRNA(Asp) + L-Aspartate + ATP <=> L-Aspartyl-tRNA(Asp) + Diphosphate + AMP (R05577, EC 6.1.1.12). Catalysed by aspartyl-tRNA synthetase: aspS (GBC03_15430).
  L-Glutamate => L-Glutamyl-tRNA(Glu). tRNA(Glu) + L-Glutamate + ATP <=> L-Glutamyl-tRNA(Glu) + Diphosphate + AMP (R05578, EC 6.1.1.17). Catalysed by glutamyl-tRNA synthetase: gltX (GBC03_11975).
  L-Serine => L-Seryl-tRNA(Sec). ATP + L-Serine + tRNA(Sec) <=> AMP + Diphosphate + L-Seryl-tRNA(Sec) (R08218, EC 6.1.1.11). Catalysed by seryl-tRNA synthetase: serS.
  L-Seryl-tRNA(Sec) => L-Selenocysteinyl-tRNA(Sec). L-Seryl-tRNA(Sec) + Selenophosphoric acid <=> L-Selenocysteinyl-tRNA(Sec) + Orthophosphate (R08219, EC 2.9.1.1). Catalysed by L-seryl-tRNA(Ser) seleniumtransferase: GBC03_03605, GBC03_07670.

Other genes on the map
  GBC03_05085: tRNA-Ile [K14227]
  GBC03_07130: tRNA-Phe [K14231]
